Organism: Mangrovibacterium diazotrophicum. Proteins placed by automatic annotation (unreviewed entries).

Sub-pathway: AMP from IMP
Step 1 of 2: adenylosuccinate synthase (EC 6.3.4.4). Genes: purA (BC643_3808, A0A419VX45)
  IMP + L-aspartate + GTP = N(6)-(1,2-dicarboxyethyl)-AMP + GDP + phosphate + 2 H(+) [RHEA:15753]
Step 2 of 2: adenylosuccinate lyase (EC 4.3.2.2). Genes: BC643_1357 (A0A419W6B6)
  (2S)-2-[5-amino-1-(5-phospho-beta-D-ribosyl)imidazole-4-carboxamido]succinate = 5-amino-1-(5-phospho-beta-D-ribosyl)imidazole-4-carboxamide + fumarate [RHEA:23920]
  N(6)-(1,2-dicarboxyethyl)-AMP = fumarate + AMP [RHEA:16853]

Pathway: AMP biosynthesis via de novo pathway (purine metabolism) in Mangrovibacterium diazotrophicum.
